beta-Lactam resistance - Dermacoccus nishinomiyaensis
KEGG pathway dni01501
Organism: Dermacoccus nishinomiyaensis (Prokaryotes > Bacteria > Actinomycetota > Dermacoccus)
Genes are placed on KEGG's reference pathway by orthology. The organism may not use every step.
Class: Human Diseases > Drug resistance: antimicrobial

## Interactions and regulation (reference wiring, genes placed by orthology)
* Key: -> activation, -| inhibition, => induced expression, =| repressed expression, --- binding, -+- dissociation, ..> indirect effect, -/- lost interaction, ... state change.
* beta-Lactam antibiotics -| HX89_05905 [ftsI]

## Genes
* HX89_10995: hypothetical protein [K01207; EC 3.2.1.52]
* HX89_05905: penicillin-binding protein [K03587; EC 3.4.16.4]
